Organism: Oropetium thomaeum
Source: MapMan bin assignment (PLAZA 5.0)

Genes assigned to this bin (3):
- Ot_Chr4_g01242
- Ot_Chr7_gn38124
- Ot_Chr7_g10193

MapMan bin: Protein modification > phosphorylation > AGC protein kinase superfamily > protein kinase (AGC-VI/PKA)
Identifier: 18.4.6.3
Parent bin: Protein modification > phosphorylation > AGC protein kinase superfamily
